ABCB5
Organism: Homo sapiens
Evidence: text mining, prediction, high-throughput screens or automatic expansion of pathway diagrams; not curated as such by hand
Identifier: Q2M3G0
Protein name: ATP-binding cassette sub-family B member 5

Text-mined or predicted regulation:
PRDM14 (PR domain zinc finger protein 14) regulates transcription of ABCB5 [PAZAR, DoRothEA confidence D; PMID 20953172]
Transcription factors without a cited paper, each regulates transcription of ABCB5: CEBPA, CTCF, FOXA1, FOXP1, HNF4A, MITF, STAT1 [PAZAR, DoRothEA confidence D]; LEF1 [ReMap, DoRothEA confidence D]; SOX2 [HOCOMOCO, PAZAR, DoRothEA confidence C]